MapMan bin: Amino acid metabolism > amino acid degradation > aromatic amino acids > aromatic amino acid decarboxylase
Species: Oryza sativa Japonica Group
Database: MapMan bin assignment (MapMan store resource 541)
Identifier: 4.6.8.3
Parent bin: Amino acid metabolism > amino acid degradation > aromatic amino acids

Genes assigned to this bin (7):
- LOC4325604 (tyrosine decarboxylase-like)
- LOC4339281 (tyrosine decarboxylase-like)
- LOC4343080 (tyrosine decarboxylase)
- LOC4344636 (tryptophan decarboxylase 1-like)
- LOC4344637 (tryptophan decarboxylase 1-like)
- LOC4348505 (tyrosine decarboxylase-like)
- LOC4348564 (tyrosine decarboxylase 1)
